# Steroid degradation - Francisella tularensis subsp. novicida U112
KEGG pathway ftn00984
Organism: Francisella tularensis subsp. novicida U112 (Prokaryotes > Bacteria > other Gammaproteobacteria > Francisella)
Derived from the reference map by orthology, which does not show that the pathway is active here.
Class: Metabolism > Xenobiotics biodegradation and metabolism

Reactions:
3-[(3aS,4S,5R,7aS)-5-Hydroxy-7a-methyl-1-oxooctahydro-1H-inden-4-yl]-3-oxopropanoyl-CoA => Acetyl-CoA + (3aS,4S,5R,7aS)-5-Hydroxy-7a-methyl-1-oxooctahydro-1H-indene-4-carboxyl-CoA. 3-[(3aS,4S,5R,7aS)-5-Hydroxy-7a-methyl-1-oxooctahydro-1H-inden-4-yl]-3-oxopropanoyl-CoA + CoA <=> (3aS,4S,5R,7aS)-5-Hydroxy-7a-methyl-1-oxooctahydro-1H-indene-4-carboxyl-CoA + Acetyl-CoA (R13479, EC 2.3.1.16). Catalysed by acetyl-CoA acyltransferase: fadA (FTN_1439).
9-Carboxy-6-methyl-3,7-dioxononanoyl-CoA => Acetyl-CoA + 7-Carboxy-4-methyl-5-oxoheptanoyl-CoA. 9-Carboxy-6-methyl-3,7-dioxononanoyl-CoA + CoA <=> 7-Carboxy-4-methyl-5-oxoheptanoyl-CoA + Acetyl-CoA (R13483, EC 2.3.1.16). Catalysed by acetyl-CoA acyltransferase: fadA.
3,24-Dioxocholest-4-en-26-oyl-CoA => Propanoyl-CoA + 3-Oxochol-4-en-24-oyl-CoA. 3,24-Dioxocholest-4-en-26-oyl-CoA + CoA <=> 3-Oxochol-4-en-24-oyl-CoA + Propanoyl-CoA (R13467, EC 2.3.1.16). Catalysed by acetyl-CoA acyltransferase: fadA.
3,22-Dioxochol-4-en-24-oyl-CoA => Acetyl-CoA + 3-Oxopregnene-20-carboxyl-CoA. 3,22-Dioxochol-4-en-24-oyl-CoA + CoA <=> 3-Oxopregnene-20-carboxyl-CoA + Acetyl-CoA (R13471, EC 2.3.1.16). Catalysed by acetyl-CoA acyltransferase: fadA.
